Cysteine biosynthesis in Leadbetterella byssophila DSM 17132

Genome GCF_000166395.1 (Bacteroidota); 6 of 8 orthologous groups present.

- CysN, Sulfate adenylyltransferase large subunit (COG2895; EC 2.7.7.4): LBYS_RS08930 (WP_013408551.1, 415 aa)
- CysH, Phosphoadenylyl sulfate (PAPS) reductase (COG0175; EC 1.8.4.8): LBYS_RS08920 (WP_013408549.1, 232 aa), LBYS_RS08925 (WP_041823545.1, 296 aa)
- CysJ, Sulfite reductase alpha subunit (flavoprotein) (COG0369; EC 1.8.1.2): LBYS_RS12785 (WP_013409262.1, 711 aa)
- CysI, Sulfite reductase beta subunit (hemoprotein) (COG0155; EC 1.8.1.2): LBYS_RS08905 (WP_013408546.1, 696 aa)
- CysE, Serine acetyltransferase (COG1045; EC 2.3.1.30): LBYS_RS02380 (WP_013407305.1, 270 aa), LBYS_RS12300 (WP_013409176.1, 196 aa)
- CysK, Cysteine synthase (COG0031; EC 2.5.1.47): LBYS_RS00205 (WP_013406893.1, 289 aa)
Not found in this genome: MET3 (COG2046), CysC (COG0529)
